L-leucine biosynthesis in Actinomadura madurae

Class: Amino-acid biosynthesis. Proteins placed by automatic annotation (unreviewed entries).

Sub-pathway: L-leucine from 3-methyl-2-oxobutanoate
Step 1 of 4: 2-isopropylmalate synthase (EC 2.3.3.13). Genes: leuA (SAMN04489713_101399, A0A1I4WLE9), leuA (SAMN04489713_102317, A0A1I4ZSV8)
  3-methyl-2-oxobutanoate + acetyl-CoA + H2O = (2S)-2-isopropylmalate + CoA + H(+) [RHEA:21524]
Step 2 of 4: 3-isopropylmalate dehydratase (EC 4.2.1.33). Genes: leuC (SAMN04489713_10193, A0A1I4VZI4), leuD (SAMN04489713_10194, A0A1I4W013)
  (2R,3S)-3-isopropylmalate = (2S)-2-isopropylmalate [RHEA:32287]
Step 4 of 4: branched-chain-amino-acid transaminase (EC 2.6.1.42). Genes: SAMN04489713_10151 (A0A1I4VWA5), ilvE (SAMN04489713_114234, A0A1I5QRB5)
  L-valine + 2-oxoglutarate = 3-methyl-2-oxobutanoate + L-glutamate [RHEA:24813]
  L-leucine + 2-oxoglutarate = 4-methyl-2-oxopentanoate + L-glutamate [RHEA:18321]
  L-isoleucine + 2-oxoglutarate = (S)-3-methyl-2-oxopentanoate + L-glutamate [RHEA:24801]
